Organism: Streptomyces tateyamensis. Proteins placed by automatic annotation (unreviewed entries).

Sub-pathway: D-glyceraldehyde 3-phosphate and glycerone phosphate from D-glucose
Step 2 of 4: glucose-6-phosphate isomerase (EC 5.3.1.9). Genes: pgi (C7C46_09130, A0A2V4PDZ4)
  alpha-D-glucose 6-phosphate = beta-D-fructose 6-phosphate [RHEA:11816]
Step 3 of 4: 6-phosphofructokinase (EC 2.7.1.11). Genes: pfkA (C7C46_15215, A0A2V4P3E5), pfkA (C7C46_14715, A0A2V4P424)
  beta-D-fructose 6-phosphate + ATP = beta-D-fructose 1,6-bisphosphate + ADP + H(+) [RHEA:16109]
Step 4 of 4: fructose-bisphosphate aldolase (EC 4.1.2.13). Genes: C7C46_28730 (A0A2V4NUL3)
  beta-D-fructose 1,6-bisphosphate = D-glyceraldehyde 3-phosphate + dihydroxyacetone phosphate [RHEA:14729]

Sub-pathway: D-glyceraldehyde 3-phosphate from glycerone phosphate
Step 1 of 1: triose-phosphate isomerase (EC 5.3.1.1). Genes: tpiA (C7C46_24520, A0A2V4MWY1)
  D-glyceraldehyde 3-phosphate = dihydroxyacetone phosphate [RHEA:18585]

Sub-pathway: pyruvate from D-glyceraldehyde 3-phosphate
Step 2 of 5: phosphoglycerate kinase (EC 2.7.2.3). Genes: pgk (C7C46_24525, A0A2V4NAQ8)
  (2R)-3-phosphoglycerate + ATP = (2R)-3-phospho-glyceroyl phosphate + ADP [RHEA:14801]
Step 3 of 5: phosphoglycerate mutase (2,3-diphosphoglycerate-dependent) (EC 5.4.2.11); phosphoglycerate mutase (2,3-diphosphoglycerate-independent) (EC 5.4.2.12). Genes: gpmA (C7C46_02510, A0A2V4PAK1)
  (2R)-2-phosphoglycerate = (2R)-3-phosphoglycerate [RHEA:15901]
Step 4 of 5: phosphopyruvate hydratase (EC 4.2.1.11). Genes: eno (C7C46_10345, A0A2V4NDW0)
  (2R)-2-phosphoglycerate = phosphoenolpyruvate + H2O [RHEA:10164]
Step 5 of 5: pyruvate kinase (EC 2.7.1.40). Genes: pyk (C7C46_16425, A0A2V4NA14), pyk (C7C46_02880, A0A2V4PN68)
  pyruvate + ATP = phosphoenolpyruvate + ADP + H(+) [RHEA:18157]

Pathway: glycolysis (carbohydrate degradation) in Streptomyces tateyamensis.
